Heme biosynthesis in Ewingella americana B6-1

Genome GCF_014233485.1 (Gammaproteobacteria); 12 of 14 orthologous groups present.

- GlnS, Glutamyl-tRNA synthetase (COG0008; EC 6.1.1.17): GXP68_RS06135 (WP_034792003.1, 471 aa), GXP68_RS15095 (WP_185688300.1, 556 aa), GXP68_RS17230 (WP_185688552.1, 304 aa)
  tRNA(Glu) + L-glutamate + ATP = L-glutamyl-tRNA(Glu) + AMP + diphosphate
- HemA, Glutamyl-tRNA reductase (COG0373; EC 1.2.1.70): GXP68_RS09450 (WP_034790815.1, 420 aa)
  (S)-4-amino-5-oxopentanoate + tRNA(Glu) + NADP(+) = L-glutamyl-tRNA(Glu) + NADPH + H(+)
- HemL, Glutamate-1-semialdehyde aminotransferase (COG0001; EC 5.4.3.8): GXP68_RS17170 (WP_185688547.1, 426 aa)
  (S)-4-amino-5-oxopentanoate = 5-aminolevulinate
- HemB, Delta-aminolevulinic acid dehydratase (porphobilinogen synthase) (COG0113; EC 4.2.1.24): GXP68_RS13320 (WP_185688110.1, 324 aa)
  2 5-aminolevulinate = porphobilinogen + 2 H2O + H(+)
- HemC, Porphobilinogen deaminase (COG0181; EC 2.5.1.61): GXP68_RS20310 (WP_185688849.1, 313 aa)
  4 porphobilinogen + H2O = hydroxymethylbilane + 4 NH4(+)
- HemD, Uroporphyrinogen-III synthase (COG1587; EC 4.2.1.75): GXP68_RS20315 (WP_034794778.1, 246 aa)
  hydroxymethylbilane = uroporphyrinogen III + H2O
- HemE, Uroporphyrinogen-III decarboxylase (COG0407; EC 4.1.1.37): GXP68_RS19755 (WP_185688789.1, 354 aa)
  uroporphyrinogen III + 4 H(+) = coproporphyrinogen III + 4 CO2
- HemF, Coproporphyrinogen III oxidase, oxygen-dependent (COG0408; EC 1.3.3.3): GXP68_RS05730 (WP_185689541.1, 310 aa)
  coproporphyrinogen III + O2 + 2 H(+) = protoporphyrinogen IX + 2 CO2 + 2 H2O
- HemN, Coproporphyrinogen III oxidase, SAM-dependent (COG0635; EC 1.3.98.3): GXP68_RS02730 (WP_185689240.1, 378 aa), GXP68_RS05185 (WP_185689470.1, 479 aa), GXP68_RS21025 (WP_185688922.1, 468 aa)
  coproporphyrinogen III + 2 S-adenosyl-L-methionine = protoporphyrinogen IX + 2 5'-deoxyadenosine + 2 L-methionine + 2 CO2
- FldA, Protoporphyrinogen IX dehydrogenase (menaquionone) (COG0716; EC 1.3.5.3): GXP68_RS03090 (WP_185689267.1, 173 aa), GXP68_RS03550 (WP_034792813.1, 149 aa), GXP68_RS15075 (WP_034788400.1, 175 aa), GXP68_RS21150 (WP_034794378.1, 147 aa)
  protoporphyrinogen IX + 3 a quinone = protoporphyrin IX + 3 a quinol
- HemH, Protoheme ferro-lyase (ferrochelatase) (COG0276; EC 4.99.1.1): GXP68_RS04815 (WP_185689425.1, 320 aa)
- CysG2, Siroheme synthase (precorrin-2 oxidase/ferrochelatase domain) (COG1648; EC 1.3.1.76): GXP68_RS01125 (WP_185689076.1, 465 aa), GXP68_RS17020 (WP_185688531.1, 474 aa)
  precorrin-2 + NAD(+) = sirohydrochlorin + NADH + 2 H(+)
Not found in this genome: HemY (COG1232), HemJ (COG1981)
